L-alanine degradation via transaminase pathway in Zygotorulaspora mrakii

Class: Amino-acid degradation. Proteins placed by automatic annotation (unreviewed entries).

Other members. Genes: HG535_0G04430 (A0A7H9B7P1)
